DNA damage response > DNA repair mechanisms > nucleotide excision repair (NER) > multifunctional TFIIh complex > SSL2/XPB subunit
Arabidopsis thaliana, MapMan bin assignment (Mercator4 X4, Ensembl Plants 39)

Identifier: 14.5.3.3.3
Parent bin: DNA damage response > DNA repair mechanisms > nucleotide excision repair (NER) > multifunctional TFIIh complex

Genes assigned to this bin (2):
- XPB2 (homolog of Xeroderma pigmentosum complementation group B 2)
- XPB1 (DNA repair helicase XPB1-like protein)
